Base excision repair - Bacillus weihaiensis
KEGG pathway bwh03410
Organism: Bacillus weihaiensis (Prokaryotes > Bacteria > Bacilli > Bacillus)
Genes are placed on KEGG's reference pathway by orthology. The organism may not use every step.
Class: Genetic Information Processing > Replication and repair

[Genes]
- A9C19_07675: endonuclease III [K10773; EC 3.2.2.-, 4.2.99.18]
- A9C19_00305: uracil-DNA glycosylase [K03648; EC 3.2.2.27]
- A9C19_16780: A/G-specific adenine glycosylase [K03575; EC 3.2.2.31]
- A9C19_04815: DNA-formamidopyrimidine glycosylase [K10563; EC 3.2.2.23, 4.2.99.18]
- A9C19_17240: DNA-3-methyladenine glycosylase [K01247; EC 3.2.2.21]
- A9C19_08195: mismatch-specific DNA-glycosylase [K03649; EC 3.2.2.28]
- A9C19_08795: exodeoxyribonuclease III [K01142; EC 3.1.11.2]
- A9C19_06140: deoxyribonuclease IV [K01151; EC 3.1.21.2]
- A9C19_04810: DNA polymerase I [K02335; EC 2.7.7.7]
- A9C19_05635: single-stranded-DNA-specific exonuclease RecJ [K07462; EC 3.1.-.-]
- ligA (A9C19_18040): DNA ligase (NAD(+)) LigA [K01972; EC 6.5.1.2]
